A KEGG organism pathway
Organism: Mycolicibacterium tokaiense (Prokaryotes > Bacteria > Actinomycetota > Mycolicibacterium)
The steps and any description are KEGG's general ones. This genome's genes are matched to them by orthology.

## Reaction sequence 1
Step 1: Cob(II)yrinate a,c diamide => Adenosyl cobyrinate a,c diamide. 2 ATP + 2 Cob(II)yrinate a,c diamide + [Reduced NADPH---hemoprotein reductase] <=> 2 Triphosphate + 2 Adenosyl cobyrinate a,c diamide + [Oxidized NADPH---hemoprotein reductase] (R12184, EC 2.5.1.17). Catalysed by cob(I)alamin adenosyltransferase: MTOK_01200; cob(I)alamin adenosyltransferase: cobO (MTOK_40780).
Step 2: Adenosyl cobyrinate a,c diamide => Adenosyl cobyrinate hexaamide. Adenosyl cobyrinate a,c diamide + 4 L-Glutamine + 4 ATP + 4 H2O <=> Adenosyl cobyrinate hexaamide + 4 L-Glutamate + 4 Orthophosphate + 4 ADP (R05225, EC 6.3.5.10). Catalysed by adenosylcobyric acid synthase: cobQ (MTOK_40530).
Step 3: Adenosyl cobyrinate hexaamide => Adenosyl cobinamide. ATP + Adenosyl cobyrinate hexaamide + (R)-1-Aminopropan-2-ol <=> ADP + Orthophosphate + Adenosyl cobinamide (R07302, EC 6.3.1.10). Catalysed by adenosylcobinamide-phosphate synthase: cobD (MTOK_55960).
Step 4: Adenosyl cobinamide => Adenosyl cobinamide phosphate. Adenosyl cobinamide + ATP <=> Adenosyl cobinamide phosphate + ADP (R05221, EC 2.7.1.156). Catalysed by adenosylcobinamide kinase / adenosylcobinamide-phosphate guanylyltransferase: cobU (MTOK_55220). Alternatively: Adenosyl cobinamide + GTP <=> Adenosyl cobinamide phosphate + GDP (R06558, EC 2.7.1.156). Catalysed by adenosylcobinamide kinase / adenosylcobinamide-phosphate guanylyltransferase: cobU.
Alternative to steps 3-4: Adenosyl cobyrinate hexaamide => Adenosyl cobinamide phosphate. Adenosyl cobyrinate hexaamide + D-1-Aminopropan-2-ol O-phosphate + ATP <=> Adenosyl cobinamide phosphate + ADP + Orthophosphate (R06529, EC 6.3.1.10). Catalysed by adenosylcobinamide-phosphate synthase: cobD.
Step 5: Adenosyl cobinamide phosphate => Adenosine-GDP-cobinamide. Adenosyl cobinamide phosphate + GTP <=> Adenosine-GDP-cobinamide + Diphosphate (R05222, EC 2.7.7.62). Catalysed by adenosylcobinamide kinase / adenosylcobinamide-phosphate guanylyltransferase: cobU.
Step 6: New starting compound: Dimethylbenzimidazole => N1-(5-Phospho-alpha-D-ribosyl)-5,6-dimethylbenzimidazole. Nicotinate D-ribonucleotide + Dimethylbenzimidazole <=> Nicotinate + N1-(5-Phospho-alpha-D-ribosyl)-5,6-dimethylbenzimidazole + H+ (R04148, EC 2.4.2.21). Catalysed by nicotinate-nucleotide--dimethylbenzimidazole phosphoribosyltransferase: cobT (MTOK_55230).
Step 7: N1-(5-Phospho-alpha-D-ribosyl)-5,6-dimethylbenzimidazole => alpha-Ribazole. N1-(5-Phospho-alpha-D-ribosyl)-5,6-dimethylbenzimidazole + H2O <=> alpha-Ribazole + Orthophosphate (R04594, EC 3.1.3.73). Catalysed by ribonuclease H / adenosylcobalamin/alpha-ribazole phosphatase: MTOK_55900.
Step 8: Adenosine-GDP-cobinamide + alpha-Ribazole => Cobamide coenzyme. Cobamide coenzyme + GMP <=> Adenosine-GDP-cobinamide + alpha-Ribazole (R05223, EC 2.7.8.26). Catalysed by adenosylcobinamide-GDP ribazoletransferase: cobS (MTOK_55240).

## Reaction sequence 2
Step 1: L-Glutamyl-tRNA(Glu) => (S)-4-Amino-5-oxopentanoate. L-Glutamyl-tRNA(Glu) + NADPH + H+ <=> (S)-4-Amino-5-oxopentanoate + tRNA(Glu) + NADP+ (R04109, EC 1.2.1.70). Catalysed by glutamyl-tRNA reductase: hemA (MTOK_29670).
Step 2: (S)-4-Amino-5-oxopentanoate => 5-Aminolevulinate. 5-Aminolevulinate <=> (S)-4-Amino-5-oxopentanoate (R02272, EC 5.4.3.8). Catalysed by glutamate-1-semialdehyde 2,1-aminomutase: MTOK_00320, MTOK_16580, MTOK_29060, hemL (MTOK_29810).
Step 3: 5-Aminolevulinate => Porphobilinogen. 2 5-Aminolevulinate <=> Porphobilinogen + 2 H2O (R00036, EC 4.2.1.24). Catalysed by porphobilinogen synthase: hemB (MTOK_29700).
Step 4: Porphobilinogen => Hydroxymethylbilane. 4 Porphobilinogen + H2O <=> Hydroxymethylbilane + 4 Ammonia (R00084, EC 2.5.1.61). Catalysed by hydroxymethylbilane synthase: hemC (MTOK_29680).
Step 5: Hydroxymethylbilane => Uroporphyrinogen III. Hydroxymethylbilane <=> Uroporphyrinogen III + H2O (R03165, EC 4.2.1.75). Catalysed by uroporphyrinogen-III synthase: MTOK_10130; uroporphyrinogen III methyltransferase / synthase: hemD (MTOK_29690).
Step 6: Uroporphyrinogen III => Coproporphyrinogen III. Uroporphyrinogen III <=> Coproporphyrinogen III + 4 CO2 (R03197, EC 4.1.1.37). Catalysed by uroporphyrinogen decarboxylase: hemE (MTOK_42140).
Step 7: Coproporphyrinogen III => Coproporphyrin III. Coproporphyrinogen III + 3 Oxygen <=> Coproporphyrin III + 3 Hydrogen peroxide (R04178, EC 1.3.3.15). Catalysed by protoporphyrinogen/coproporphyrinogen III oxidase: hemY (MTOK_42150).
Step 8: Coproporphyrin III => Fe-coproporphyrin III. Fe-coproporphyrin III + 2 H+ <=> Coproporphyrin III + Fe2+ (R11329, EC 4.99.1.9). Catalysed by protoporphyrin/coproporphyrin ferrochelatase: hemH (MTOK_44710).
Step 9: Fe-coproporphyrin III => Heme. Fe-coproporphyrin III + 2 Hydrogen peroxide <=> Heme + 2 CO2 + 4 H2O (R11522, EC 1.3.98.5). Catalysed by hydrogen peroxide-dependent heme synthase: MTOK_42160.

## Reaction sequence 3
Step 1: L-Glutamyl-tRNA(Glu) => (S)-4-Amino-5-oxopentanoate. Reaction R04109 (hemA), as in step 1 of reaction sequence 2.
Step 2: (S)-4-Amino-5-oxopentanoate => 5-Aminolevulinate. Reaction R02272 (MTOK_00320, MTOK_16580, MTOK_29060, hemL), as in step 2 of reaction sequence 2.
Step 3: 5-Aminolevulinate => Porphobilinogen. Reaction R00036 (hemB), as in step 3 of reaction sequence 2.
Step 4: Porphobilinogen => Hydroxymethylbilane. Reaction R00084 (hemC), as in step 4 of reaction sequence 2.
Step 5: Hydroxymethylbilane => Uroporphyrinogen III. Reaction R03165 (MTOK_10130, hemD), as in step 5 of reaction sequence 2.
Step 6: Uroporphyrinogen III => Precorrin 2. 2 S-Adenosyl-L-methionine + Uroporphyrinogen III <=> 2 S-Adenosyl-L-homocysteine + Precorrin 2 (R03194, EC 2.1.1.107). Catalysed by uroporphyrin-III C-methyltransferase / precorrin-2 dehydrogenase / sirohydrochlorin ferrochelatase: cysG (MTOK_40800); uroporphyrinogen III methyltransferase / synthase: hemD.
Step 7: Precorrin 2 => Sirohydrochlorin. Precorrin 2 + NAD+ <=> Sirohydrochlorin + NADH + H+ (R03947, EC 1.3.1.76). Catalysed by uroporphyrin-III C-methyltransferase / precorrin-2 dehydrogenase / sirohydrochlorin ferrochelatase: cysG.
Step 8: Sirohydrochlorin => Siroheme. Siroheme + 2 H+ <=> Fe2+ + Sirohydrochlorin (R02864, EC 4.99.1.4). Catalysed by uroporphyrin-III C-methyltransferase / precorrin-2 dehydrogenase / sirohydrochlorin ferrochelatase: cysG.

## Reaction sequence 4
Step 1: Uroporphyrinogen III => Precorrin 2. Reaction R03194 (cysG, hemD), as in step 6 of reaction sequence 3.
Step 2: Precorrin 2 => Precorrin 3A. S-Adenosyl-L-methionine + Precorrin 2 <=> S-Adenosyl-L-homocysteine + Precorrin 3A + H+ (R03948, EC 2.1.1.130). Catalysed by precorrin-2 C20-methyltransferase / precorrin-3B C17-methyltransferase: MTOK_53320.
Step 3: Precorrin 3A => Precorrin 3B. Precorrin 3A + Oxygen + NADH + H+ <=> Precorrin 3B + NAD+ + H2O (R05217, EC 1.14.13.83). Catalysed by precorrin-3B synthase: cobG (MTOK_53300).
Step 4: Precorrin 3B => Precorrin 4. S-Adenosyl-L-methionine + Precorrin 3B <=> S-Adenosyl-L-homocysteine + Precorrin 4 (R05180, EC 2.1.1.131). Catalysed by precorrin-2 C20-methyltransferase / precorrin-3B C17-methyltransferase: MTOK_53320.
Step 5: Precorrin 4 => Precorrin 5. S-Adenosyl-L-methionine + Precorrin 4 <=> S-Adenosyl-L-homocysteine + Precorrin 5 (R05181, EC 2.1.1.133). Catalysed by precorrin-4/cobalt-precorrin-4 C11-methyltransferase: cobM (MTOK_53350).
Step 6: Precorrin 5 => Precorrin 6X. Precorrin 6X + Acetate + S-Adenosyl-L-homocysteine <=> Precorrin 5 + S-Adenosyl-L-methionine + H2O (R05219, EC 2.1.1.152). Catalysed by precorrin-6A synthase: cobF (MTOK_27690).
Step 7: Precorrin 6X => Precorrin 6Y. Precorrin 6Y + NADP+ <=> Precorrin 6X + NADPH + H+ (R05150, EC 1.3.1.54). Catalysed by precorrin-6A/cobalt-precorrin-6A reductase: cobK (MTOK_53340).
Step 8: Precorrin 6Y => Precorrin 8X. 2 S-Adenosyl-L-methionine + Precorrin 6Y <=> 2 S-Adenosyl-L-homocysteine + Precorrin 8X + CO2 (R05149, EC 2.1.1.132). Catalysed by precorrin-6B C5,15-methyltransferase / cobalt-precorrin-6B C5,C15-methyltransferase: cobL (MTOK_53360).
Step 9: Precorrin 8X <=> Hydrogenobyrinate (R05177, EC 5.4.99.61). Catalysed by precorrin-8X/cobalt-precorrin-8 methylmutase: cobH (MTOK_53310).
Step 10: Hydrogenobyrinate => Hydrogenobyrinate a,c diamide. Hydrogenobyrinate + 2 L-Glutamine + 2 ATP + 2 H2O <=> Hydrogenobyrinate a,c diamide + 2 Orthophosphate + 2 L-Glutamate + 2 ADP (R05224, EC 6.3.5.9). Catalysed by cobyrinic acid a,c-diamide synthase: cobB_2 (MTOK_40790).
Step 11: Hydrogenobyrinate a,c diamide => Cob(II)yrinate a,c diamide. Hydrogenobyrinate a,c diamide + Cobalt ion + ATP + H2O <=> Cob(II)yrinate a,c diamide + Orthophosphate + ADP + H+ (R05227, EC 6.6.1.2). Catalysed by cobaltochelatase CobN: cobN (MTOK_53250).

## Reaction sequence 5 (genes listed for only part of it)
Step 1: L-Glutamate => L-Glutamyl-tRNA(Glu). tRNA(Glu) + L-Glutamate + ATP <=> L-Glutamyl-tRNA(Glu) + Diphosphate + AMP (R05578, EC 6.1.1.17). Catalysed by glutamyl-tRNA synthetase: gltX_1 (MTOK_19250), gltX_2 (MTOK_39520).
Step 2: L-Glutamyl-tRNA(Glu) => (S)-4-Amino-5-oxopentanoate. Reaction R04109 (hemA), as in step 1 of reaction sequence 2.
Step 3: (S)-4-Amino-5-oxopentanoate => 5-Aminolevulinate. Reaction R02272 (MTOK_00320, MTOK_16580, MTOK_29060, hemL), as in step 2 of reaction sequence 2.
Step 4: 5-Aminolevulinate => Porphobilinogen. Reaction R00036 (hemB), as in step 3 of reaction sequence 2.
Step 5: Porphobilinogen => Hydroxymethylbilane. Reaction R00084 (hemC), as in step 4 of reaction sequence 2.
Step 6: Hydroxymethylbilane => Uroporphyrinogen III. Reaction R03165 (MTOK_10130, hemD), as in step 5 of reaction sequence 2.
Step 7: Uroporphyrinogen III => Coproporphyrinogen III. Reaction R03197 (hemE), as in step 6 of reaction sequence 2.
Step 8: Coproporphyrinogen III => Protoporphyrinogen IX. Reaction R03220 or R06895. No gene is listed for this step.
Step 9: Protoporphyrinogen IX => Protoporphyrin. Protoporphyrinogen IX + 3 Oxygen <=> Protoporphyrin + 3 Hydrogen peroxide (R03222, EC 1.3.3.4). Catalysed by protoporphyrinogen/coproporphyrinogen III oxidase: hemY.
Step 10: Protoporphyrin => Heme. Protoporphyrin + Fe2+ <=> Heme + 2 H+ (R00310, EC 4.98.1.1). Catalysed by protoporphyrin/coproporphyrin ferrochelatase: hemH.

## Further reactions
Cobalt-sirohydrochlorin => Cobalt-factor III. Cobalt-sirohydrochlorin + S-Adenosyl-L-methionine <=> Cobalt-factor III + S-Adenosyl-L-homocysteine (R05808, EC 2.1.1.151). Catalysed by precorrin-2 C20-methyltransferase / precorrin-3B C17-methyltransferase: MTOK_53320.
Cobalt-precorrin 4 => Cobalt-precorrin 5A. Cobalt-precorrin 4 + S-Adenosyl-L-methionine <=> Cobalt-precorrin 5A + S-Adenosyl-L-homocysteine (R05810, EC 2.1.1.271). Catalysed by precorrin-4/cobalt-precorrin-4 C11-methyltransferase: cobM.
Cobalt-precorrin 6 => Cobalt-dihydro-precorrin 6. Cobalt-precorrin 6 + NADH + H+ <=> Cobalt-dihydro-precorrin 6 + NAD+ (R05812, EC 1.3.1.106). Catalysed by precorrin-6A/cobalt-precorrin-6A reductase: cobK.
Cobalt-dihydro-precorrin 6 => Cobalt-precorrin 7. Cobalt-dihydro-precorrin 6 + S-Adenosyl-L-methionine <=> Cobalt-precorrin 7 + S-Adenosyl-L-homocysteine + CO2 (R07774, EC 2.1.1.196). Catalysed by precorrin-6B C5,15-methyltransferase / cobalt-precorrin-6B C5,C15-methyltransferase: cobL.
Cobalt-precorrin 7 => Cobalt-precorrin 8. Cobalt-precorrin 7 + S-Adenosyl-L-methionine <=> Cobalt-precorrin 8 + S-Adenosyl-L-homocysteine (R07775, EC 2.1.1.289). Catalysed by precorrin-6B C5,15-methyltransferase / cobalt-precorrin-6B C5,C15-methyltransferase: cobL.
Cobalt-precorrin 8 <=> Cobyrinate (R05814, EC 5.4.99.60). Catalysed by precorrin-8X/cobalt-precorrin-8 methylmutase: cobH.
Cobyrinate => Cob(II)yrinate a,c diamide. Cobyrinate + 2 L-Glutamine + 2 ATP + 2 H2O <=> Cob(II)yrinate a,c diamide + 2 L-Glutamate + 2 ADP + 2 Orthophosphate (R05815, EC 6.3.5.11). Catalysed by cobyrinic acid a,c-diamide synthase: cobB_2.
Cob(I)yrinate a,c diamide => Adenosyl cobyrinate a,c diamide. Cob(I)yrinate a,c diamide + ATP <=> Adenosyl cobyrinate a,c diamide + Triphosphate (R05220, EC 2.5.1.17). Catalysed by cob(I)alamin adenosyltransferase: MTOK_01200; cob(I)alamin adenosyltransferase: cobO.
Uroporphyrinogen I => Coproporphyrinogen I. Uroporphyrinogen I <=> Coproporphyrinogen I + 4 CO2 (R04972, EC 4.1.1.37). Catalysed by uroporphyrinogen decarboxylase: hemE.
Protoporphyrin => Magnesium protoporphyrin. ATP + Protoporphyrin + Magnesium cation + H2O <=> ADP + Orthophosphate + Magnesium protoporphyrin + 2 H+ (R03877, EC 6.6.1.1). Catalysed by magnesium chelatase subunit D: MTOK_40770; magnesium chelatase subunit I: MTOK_28030.
Fe2+ => Fe3+. Oxygen + 4 Fe2+ + 4 H+ <=> 4 Fe3+ + 2 H2O (R00078, EC 1.16.3.1). Catalysed by bacterioferritin: bfr (MTOK_48220); bacterioferritin B: bfrB (MTOK_17990); multicopper oxidase: MTOK_03750.
Biliverdin => Bilirubin. Bilirubin + Oxidised coenzyme F420-(gamma-Glu)n <=> Biliverdin + Reduced coenzyme F420-(gamma-Glu)n (R12481, EC 1.3.98.-). Catalysed by F420H(2)-dependent biliverdin reductase: MTOK_53380.
Heme => Heme O. Heme + H2O + trans,trans-Farnesyl diphosphate <=> Heme O + Diphosphate (R07411, EC 2.5.1.141). Catalysed by heme o synthase: ctaB (MTOK_44400).
Heme O => Heme A. Heme O + H2O + 2 Acceptor <=> Heme A + 2 Reduced acceptor (R07412, EC 1.17.99.9). Catalysed by heme a synthase: MTOK_44430.
Heme => Biliverdin-IX-delta + Fe2+. Heme + 3 Reduced acceptor + 3 Oxygen <=> Biliverdin-IX-delta + CO + Fe2+ + 3 Acceptor + 3 H2O (R11816, EC 1.14.99.58). Catalysed by heme oxygenase (biliverdin-IX-beta and delta-forming): MTOK_12510.
Heme => Biliverdin-IX-beta + Fe2+. Heme + 3 Reduced acceptor + 3 Oxygen <=> Biliverdin-IX-beta + CO + Fe2+ + 3 Acceptor + 3 H2O (R11817, EC 1.14.99.58). Catalysed by heme oxygenase (biliverdin-IX-beta and delta-forming): MTOK_12510.
Cob(I)alamin => Cobamide coenzyme. ATP + Cob(I)alamin <=> Triphosphate + Cobamide coenzyme (R01492, EC 2.5.1.17). Catalysed by cob(I)alamin adenosyltransferase: MTOK_01200; cob(I)alamin adenosyltransferase: cobO.
Cobinamide => Adenosyl cobinamide. ATP + Cobinamide <=> Triphosphate + Adenosyl cobinamide (R07268, EC 2.5.1.17). Catalysed by cob(I)alamin adenosyltransferase: MTOK_01200; cob(I)alamin adenosyltransferase: cobO.

This pathway is Porphyrin metabolism - Mycolicibacterium tokaiense.
KEGG pathway mty00860
Class: Metabolism > Metabolism of cofactors and vitamins

Porphyrins are a group of chemical compounds with the backbone ring structure consisting of four linked pyrrole units. Metal complexes of porphyrins, as well as those of corrinoids with the one-carbon shorter ring structure, play important biological roles. They include iron-containing heme, magnesium-containing chlorophyll, nickel-containing coenzyme F430 and cobalt-containing cobamide (such as vitamin B12 coenzyme) as shown in this map.

## Modules complete in this genome
Cobalamin biosynthesis, cobyrinate a,c-diamide => cobalamin (M00122)
Siroheme biosynthesis, glutamyl-tRNA => siroheme (M00846)
Heme biosynthesis, bacteria, glutamyl-tRNA => coproporphyrin III => heme (M00926)
